A KEGG organism pathway
Organism: Nelumbo nucifera (sacred lotus) (Eukaryotes > Plants > Eudicots > Lotus family)
Derived from the reference map by orthology, which does not show that the pathway is active here.

Reaction sequence 1:
(1) Pyruvate => (S)-2-Acetolactate. (S)-2-Acetolactate + CO2 <=> 2 Pyruvate (R00226, EC 2.2.1.6). Catalysed by acetolactate synthase I/II/III large subunit: 104591180, 104608577, 104609662; acetolactate synthase I/III small subunit: 104586808.
(2) (S)-2-Acetolactate <=> 3-Hydroxy-3-methyl-2-oxobutanoic acid (R05071, EC 1.1.1.86). Catalysed by ketol-acid reductoisomerase: 104605687, 104612146.
(3) 3-Hydroxy-3-methyl-2-oxobutanoic acid <=> (R)-2,3-Dihydroxy-3-methylbutanoate. (R)-2,3-Dihydroxy-3-methylbutanoate + NADP+ <=> 3-Hydroxy-3-methyl-2-oxobutanoic acid + NADPH + H+ (R04440, EC 1.1.1.86). Catalysed by ketol-acid reductoisomerase: 104605687, 104612146.
  Alternative to steps 2-3: (S)-2-Acetolactate => (R)-2,3-Dihydroxy-3-methylbutanoate. (R)-2,3-Dihydroxy-3-methylbutanoate + NADP+ <=> (S)-2-Acetolactate + NADPH + H+ (R04439, EC 1.1.1.86). Catalysed by ketol-acid reductoisomerase: 104605687, 104612146.
(4) (R)-2,3-Dihydroxy-3-methylbutanoate => 3-Methyl-2-oxobutanoic acid. (R)-2,3-Dihydroxy-3-methylbutanoate <=> 3-Methyl-2-oxobutanoic acid + H2O (R04441, EC 4.2.1.9). Catalysed by dihydroxy-acid dehydratase: 104587899.
(5) 3-Methyl-2-oxobutanoic acid => L-Valine. L-Valine + 2-Oxoglutarate <=> 3-Methyl-2-oxobutanoic acid + L-Glutamate (R01214, EC 2.6.1.42). Catalysed by branched-chain amino acid aminotransferase: 104589134, 104607281, 104613172.
(6) New starting compound: 2-Oxobutanoate => (S)-2-Aceto-2-hydroxybutanoate. Pyruvate + 2-Oxobutanoate <=> (S)-2-Aceto-2-hydroxybutanoate + CO2 (R08648, EC 2.2.1.6). Catalysed by acetolactate synthase I/II/III large subunit: 104591180, 104608577, 104609662; acetolactate synthase I/III small subunit: 104586808.
(7) (S)-2-Aceto-2-hydroxybutanoate <=> (R)-3-Hydroxy-3-methyl-2-oxopentanoate (R05069, EC 1.1.1.86). Catalysed by ketol-acid reductoisomerase: 104605687, 104612146.
(8) (R)-3-Hydroxy-3-methyl-2-oxopentanoate <=> (R)-2,3-Dihydroxy-3-methylpentanoate. (R)-2,3-Dihydroxy-3-methylpentanoate + NADP+ <=> (R)-3-Hydroxy-3-methyl-2-oxopentanoate + NADPH + H+ (R05068, EC 1.1.1.86). Catalysed by ketol-acid reductoisomerase: 104605687, 104612146.
(9) (R)-2,3-Dihydroxy-3-methylpentanoate => (S)-3-Methyl-2-oxopentanoic acid. (R)-2,3-Dihydroxy-3-methylpentanoate <=> (S)-3-Methyl-2-oxopentanoic acid + H2O (R05070, EC 4.2.1.9). Catalysed by dihydroxy-acid dehydratase: 104587899.
(10) (S)-3-Methyl-2-oxopentanoic acid => L-Isoleucine. L-Isoleucine + 2-Oxoglutarate <=> (S)-3-Methyl-2-oxopentanoic acid + L-Glutamate (R02199, EC 2.6.1.42). Catalysed by branched-chain amino acid aminotransferase: 104589134, 104607281, 104613172.

Reaction sequence 2:
(1) 3-Methyl-2-oxobutanoic acid + Acetyl-CoA => alpha-Isopropylmalate. alpha-Isopropylmalate + CoA <=> Acetyl-CoA + 3-Methyl-2-oxobutanoic acid + H2O (R01213, EC 2.3.3.13). Catalysed by 2-isopropylmalate synthase: 104610141.
(2) alpha-Isopropylmalate <=> (2R,3S)-3-Isopropylmalate. alpha-Isopropylmalate <=> 2-Isopropylmaleate + H2O (R03968, EC 4.2.1.33). Catalysed by 3-isopropylmalate/(R)-2-methylmalate dehydratase large subunit: IIL1 (104600979), 104602875; 3-isopropylmalate/(R)-2-methylmalate dehydratase small subunit: 104598471. Then: (2R,3S)-3-Isopropylmalate <=> 2-Isopropylmaleate + H2O (R04001, EC 4.2.1.33). Catalysed by 3-isopropylmalate/(R)-2-methylmalate dehydratase large subunit: IIL1, 104602875; 3-isopropylmalate/(R)-2-methylmalate dehydratase small subunit: 104598471.
(3) (2R,3S)-3-Isopropylmalate => 4-Methyl-2-oxopentanoate. (2R,3S)-3-Isopropylmalate + NAD+ <=> (2S)-2-Isopropyl-3-oxosuccinate + NADH + H+ (R04426, EC 1.1.1.85). Catalysed by 3-isopropylmalate dehydrogenase: 104588498. Then: 4-Methyl-2-oxopentanoate + CO2 <=> (2S)-2-Isopropyl-3-oxosuccinate (R01652). Non-enzymatic.

Reaction sequence 3 (genes listed for only part of it):
(1) Pyruvate => (R)-2-Methylmalate. Reaction R07399. No gene is listed for this step.
(2) (R)-2-Methylmalate => 2-Methylmaleate. (R)-2-Methylmalate <=> 2-Methylmaleate + H2O (R03896, EC 4.2.1.35). Catalysed by 3-isopropylmalate/(R)-2-methylmalate dehydratase large subunit: IIL1, 104602875; 3-isopropylmalate/(R)-2-methylmalate dehydratase small subunit: 104598471.
(3) 2-Methylmaleate => D-erythro-3-Methylmalate. 2-Methylmaleate + H2O <=> D-erythro-3-Methylmalate (R03898, EC 4.2.1.35). Catalysed by 3-isopropylmalate/(R)-2-methylmalate dehydratase large subunit: IIL1, 104602875; 3-isopropylmalate/(R)-2-methylmalate dehydratase small subunit: 104598471.
(4) D-erythro-3-Methylmalate => 2-Oxobutanoate. 2-Oxobutanoate + CO2 + NADH + H+ <=> D-erythro-3-Methylmalate + NAD+ (R00994, EC 1.1.1.85). Catalysed by 3-isopropylmalate dehydrogenase: 104588498.

Further reactions:
  L-Threonine => 2-Oxobutanoate. L-Threonine <=> 2-Oxobutanoate + Ammonia (R00996, EC 4.3.1.19). Catalysed by threonine dehydratase: OMR1 (104587183).
  L-Leucine <=> 4-Methyl-2-oxopentanoate. L-Leucine + 2-Oxoglutarate <=> 4-Methyl-2-oxopentanoate + L-Glutamate (R01090, EC 2.6.1.42). Catalysed by branched-chain amino acid aminotransferase: 104589134, 104607281, 104613172.

This pathway is Valine, leucine and isoleucine biosynthesis - Nelumbo nucifera (sacred lotus).
KEGG pathway nnu00290
Class: Metabolism > Amino acid metabolism

Modules complete in this genome:
  Valine/isoleucine biosynthesis, pyruvate => valine / 2-oxobutanoate => isoleucine (M00019)
  Isoleucine biosynthesis, threonine => 2-oxobutanoate => isoleucine (M00570)
  Leucine biosynthesis, 2-oxoisovalerate => 2-oxoisocaproate (M00432)
